Carbohydrates and related molecules in Fulvimarina manganoxydans CGMCC 1 10972
Subsystem of EMBL GEMs Fulvimarina manganoxydans CGMCC 1 10972, a genome-scale metabolic model of Fulvimarina manganoxydans CGMCC 1 10972. It holds 12 reactions and 8 genes.
The model file names no subsystems; reactions are grouped by the subsystem or pathway that their identifiers have in BiGG, VMH, KEGG or MetaCyc, so a group may be only a fragment of its pathway.

1. Aldehyde dehydrogenase  propanal  NAD
   H2O + NAD+ + Propanal -> 2 H+ + NADH + Propionate (n-C3:0)  (cytosol)
   Genes: WP_084410593.1

2. Aldehyde dehydrogenase  aminoacetaldehyde  NAD
   H2O + NAD+ + Aminoacetaldehyde -> Glycine + H+ + NADH  (cytosol)
   Genes: WP_084410593.1

3. Aldehyde dehydrogenase  hexanal  NAD, EC 1.2.1.3, 1.2.1.36, 1.2.1.48
   H2O + NAD+ + Hexanal -> 2 H+ + Hexanoate (n-C6:0) + NADH  (cytosol)
   Genes: WP_084410593.1

4. Arabinose reductase, EC 1.1.1.2, 1.1.1.21
   L-Arabinose + H+ + NADPH <-> NADP+ + L Arabinitol  (cytosol)
   Genes: WP_084411899.1

5. FORAMD, EC 3.5.1.49
   H2O + Formamide -> Formate + Ammonium  (cytosol)
   Genes: WP_084409033.1 or WP_084409727.1

6. Galactarate dehydratase, EC 4.2.1.42
   D Galactarate -> H2O + 5 Dehydro 4 deoxy D glucarate  (cytosol)
   Genes: WP_084412057.1

7. 5 dehydro 4 deoxyglucarate aldolase, EC 4.1.2.20
   5 Dehydro 4 deoxy D glucarate -> Pyruvate + 2 Hydroxy 3 oxopropanoate  (cytosol)

8. 2 hydroxy 3 oxopropionate reductase  NAD, EC 1.1.1, 1.1.1.60
   (R)-Glycerate + NAD+ <-> H+ + NADH + 2 Hydroxy 3 oxopropanoate  (cytosol)
   Genes: WP_084411165.1

9. Inositol catabolic reactions  lumped
   ATP + 2-Inosose -> ADP + Dihydroxyacetone phosphate + 2 H+ + Malonate semialdehyde  (cytosol)

10. Methyl cis aconitase
   2-Methylcitrate <-> Methylisocitrate  (cytosol)

11. Maltodextrin glucosidase  dextrin
   2 H2O + Dextrin -> 2 D-Glucose  (cytosol)
   Genes: WP_084410830.1

12. Tartrate decarboxylase, EC 4.1.1.73
   H+ + L-tartrate -> CO2 + (R)-Glycerate  (cytosol)
   Genes: WP_084412129.1

Genes: WP_084410593.1, WP_084411899.1, WP_084409033.1, WP_084409727.1, WP_084412057.1, WP_084411165.1, WP_084410830.1, WP_084412129.1